Organism: Oropetium thomaeum
Source: MapMan bin assignment (PLAZA 5.0)

Bicarbonate signal transducer (1):
Ot_Chr4_g23612

Signal transducer kinase (1):
Ot_Chr2_g15819

Signal transducer kinase (2):
Ot_Chr5_g03783, Ot_Chr3_g11820

MapMan bin: External stimuli response > carbon dioxide > sensing and signalling
Identifier: 26.2.1
Parent bin: External stimuli response > carbon dioxide
Child terms with annotated genes: External stimuli response > carbon dioxide > sensing and signalling > bicarbonate signal transducer (RHC1) (1); External stimuli response > carbon dioxide > sensing and signalling > signal transducer kinase (HT1) (1); External stimuli response > carbon dioxide > sensing and signalling > signal transducer kinase (CBC) (2)
